Organism: Amniculicola lignicola CBS 123094. Proteins placed by automatic annotation (unreviewed entries).

Sub-pathway: (R)-mevalonate from acetyl-CoA
Step 3 of 3: hydroxymethylglutaryl-CoA reductase (NADPH) (EC 1.1.1.34). Genes: P154DRAFT_521190 (A0A6A5WJJ2)
  (R)-mevalonate + 2 NADP(+) + CoA = (3S)-3-hydroxy-3-methylglutaryl-CoA + 2 NADPH + 2 H(+) [RHEA:15989]

Pathway: (R)-mevalonate biosynthesis (metabolic intermediate biosynthesis) in Amniculicola lignicola CBS 123094.
